L-tryptophan biosynthesis in Streptomyces fungicidicus

Class: Amino-acid biosynthesis. Proteins placed by automatic annotation (unreviewed entries).

Sub-pathway: L-tryptophan from chorismate
Step 1 of 5: anthranilate synthase (EC 4.1.3.27). Genes: trpE (CNQ36_09040, A0A494UQ92)
  chorismate + L-glutamine = anthranilate + pyruvate + L-glutamate + H(+) [RHEA:21732]
Step 2 of 5: anthranilate phosphoribosyltransferase (EC 2.4.2.18). Genes: trpD (CNQ36_09560, A0A494UL98)
  N-(5-phospho-beta-D-ribosyl)anthranilate + diphosphate = 5-phospho-alpha-D-ribose 1-diphosphate + anthranilate [RHEA:11768]
Step 3 of 5: phosphoribosylanthranilate isomerase (EC 5.3.1.24); 1-(5-phosphoribosyl)-5-[(5-phosphoribosylamino)methylideneamino]imidazole-4-carboxamide isomerase (EC 5.3.1.16). Genes: priA (CNQ36_09070, A0A494UL06)
  N-(5-phospho-beta-D-ribosyl)anthranilate = 1-(2-carboxyphenylamino)-1-deoxy-D-ribulose 5-phosphate [RHEA:21540]
  1-(5-phospho-beta-D-ribosyl)-5-[(5-phospho-beta-D-ribosylamino)methylideneamino]imidazole-4-carboxamide = 5-[(5-phospho-1-deoxy-D-ribulos-1-ylimino)methylamino]-1-(5-phospho-beta-D-ribosyl)imidazole-4-carboxamide [RHEA:15469]
Step 4 of 5: indole-3-glycerol-phosphate synthase (EC 4.1.1.48). Genes: trpC (CNQ36_09020, A0A494UYF7)
  1-(2-carboxyphenylamino)-1-deoxy-D-ribulose 5-phosphate + H(+) = (1S,2R)-1-C-(indol-3-yl)glycerol 3-phosphate + CO2 + H2O [RHEA:23476]
Step 5 of 5: tryptophan synthase (EC 4.2.1.20). Genes: trpA (CNQ36_09010, A0A494UK27), trpB (CNQ36_09015, A0A494UKZ8)
  (1S,2R)-1-C-(indol-3-yl)glycerol 3-phosphate + L-serine = D-glyceraldehyde 3-phosphate + L-tryptophan + H2O [RHEA:10532]
